Organism: Tepidimicrobium xylanilyticum. Proteins placed by automatic annotation (unreviewed entries).

Sub-pathway: L-cysteine from L-serine
Step 1 of 2: serine O-acetyltransferase (EC 2.3.1.30). Genes: SAMN05660923_02237 (A0A1H3BDA9)
  L-serine + acetyl-CoA = O-acetyl-L-serine + CoA [RHEA:24560]
Step 2 of 2: cysteine synthase (EC 2.5.1.47). Genes: SAMN05660923_02236 (A0A1H3BEU2)
  O-acetyl-L-serine + hydrogen sulfide = L-cysteine + acetate [RHEA:14829]

Pathway: L-cysteine biosynthesis (amino-acid biosynthesis) in Tepidimicrobium xylanilyticum.
